10 > 3 > 1 > 1
Solanum tuberosum, MapMan bin assignment (Mercator4 v7, UniTato)

Identifier: 10.3.1.1
Parent bin: Phytohormone action > brassinosteroid > biosynthesis

Genes assigned to this bin (1):
- Soltu.DM.02G025220
